# RNA processing > messenger ribonucleoparticle (mRNP) export > TREX/THO mRNP trafficking complex > THO subcomplex

Organism: Petunia axillaris
Source: MapMan bin assignment (PLAZA 5.0)

RNA processing > messenger ribonucleoparticle (mRNP) export > TREX/THO mRNP trafficking complex > THO subcomplex > component THOC1/HPR1 (1):
Peaxi162Scf00220g00411

RNA processing > messenger ribonucleoparticle (mRNP) export > TREX/THO mRNP trafficking complex > THO subcomplex > component THOC2/Tho2 (1):
Peaxi162Scf00937g00119

RNA processing > messenger ribonucleoparticle (mRNP) export > TREX/THO mRNP trafficking complex > THO subcomplex > component THOC3/Tex1 (1):
Peaxi162Scf00232g00531

RNA processing > messenger ribonucleoparticle (mRNP) export > TREX/THO mRNP trafficking complex > THO subcomplex > component THOC5 (1):
Peaxi162Scf00252g00221

RNA processing > messenger ribonucleoparticle (mRNP) export > TREX/THO mRNP trafficking complex > THO subcomplex > component THOC6 (1):
Peaxi162Scf00494g00088

RNA processing > messenger ribonucleoparticle (mRNP) export > TREX/THO mRNP trafficking complex > THO subcomplex > component THOC7 (1):
Peaxi162Scf00050g01910

Identifier: 16.10.1.1
Parent bin: RNA processing > messenger ribonucleoparticle (mRNP) export > TREX/THO mRNP trafficking complex
Child terms with annotated genes: RNA processing > messenger ribonucleoparticle (mRNP) export > TREX/THO mRNP trafficking complex > THO subcomplex > component THOC1/HPR1 (1); RNA processing > messenger ribonucleoparticle (mRNP) export > TREX/THO mRNP trafficking complex > THO subcomplex > component THOC2/Tho2 (1); RNA processing > messenger ribonucleoparticle (mRNP) export > TREX/THO mRNP trafficking complex > THO subcomplex > component THOC3/Tex1 (1); RNA processing > messenger ribonucleoparticle (mRNP) export > TREX/THO mRNP trafficking complex > THO subcomplex > component THOC5 (1); RNA processing > messenger ribonucleoparticle (mRNP) export > TREX/THO mRNP trafficking complex > THO subcomplex > component THOC6 (1); RNA processing > messenger ribonucleoparticle (mRNP) export > TREX/THO mRNP trafficking complex > THO subcomplex > component THOC7 (1)
